One subsystem of Photobacterium_phosphoreum_S20_bc16_testmultiplegenomes (TheMEMOLab/SalmonMicrobialGenomeAtlas_SMGA), a genome-scale metabolic model of Photobacterium phosphoreum: 4 reactions and 5 genes.
The model file names no subsystems; reactions are grouped by the subsystem or pathway that their identifiers have in BiGG, VMH, KEGG or MetaCyc, so a group may be only a fragment of its pathway.

reaction | equation | compartment | EC | gene rule | PMID
UTP alpha D glucose 1 phosphate uridylyltransferase | UTP + D-Glucose 1-phosphate => Diphosphate + UDPglucose | cytosol | 2.7.7.9 | Photobacterium_phosphoreum_S20_bc16__testmultiplegenomes.RAST.CDS.2077 | -
UDP glucose NAD plus 6 oxidoreductase | H2O + 2 NAD+ + UDPglucose <=> 3 H+ + 2 NADH + UDP-D-glucuronate | cytosol | 1.1.1.22 | Photobacterium_phosphoreum_S20_bc16__testmultiplegenomes.RAST.CDS.1059 or Photobacterium_phosphoreum_S20_bc16__testmultiplegenomes.RAST.CDS.2576 | -
2 Dehydro 3 deoxy D gluconate NAD plus 5 oxidoreductase | NAD+ + 2-Dehydro-3-deoxy-D-gluconate <=> H+ + NADH + 2,5-Diketo-3-deoxy-D-gluconate | cytosol | 1.1.1.125, 1.1.1.127 | Photobacterium_phosphoreum_S20_bc16__testmultiplegenomes.RAST.CDS.3960 | -
5 Dehydro 4 deoxy D glucuronate ketol isomerase | 5 Dehydro 4 deoxy D glucuronate <=> 2,5-Diketo-3-deoxy-D-gluconate | cytosol | 5.3.1.17 | Photobacterium_phosphoreum_S20_bc16__testmultiplegenomes.RAST.CDS.3959 | -

Genes: Photobacterium_phosphoreum_S20_bc16__testmultiplegenomes.RAST.CDS.1059, Photobacterium_phosphoreum_S20_bc16__testmultiplegenomes.RAST.CDS.2576, Photobacterium_phosphoreum_S20_bc16__testmultiplegenomes.RAST.CDS.2077, Photobacterium_phosphoreum_S20_bc16__testmultiplegenomes.RAST.CDS.3960, Photobacterium_phosphoreum_S20_bc16__testmultiplegenomes.RAST.CDS.3959

Subsystem: Pentose and glucuronate interconversions